Glutathione metabolism in unclassified Parabacteroides (metagenomic species pangenome msp_0394)
Subsystem of Gut microbiome atlas model msp_0394, a genome-scale metabolic model of unclassified Parabacteroides (metagenomic species pangenome msp_0394). It holds 5 reactions.
The model file names no subsystems; reactions are grouped by the subsystem or pathway that their identifiers have in BiGG, VMH, KEGG or MetaCyc, so a group may be only a fragment of its pathway.

- NADP + Isocitrate -> NADPH + CO2 + 2-Oxoglutarate in the cytosol. Isocitrate:NADP+ oxidoreductase (decarboxylating) (EC 1.1.1.42), no gene assigned.
- H2O + GSH <-> L-Glutamate + Cys-Gly in the cytosol. glutathione hydralase (periplasmic) (EC 2.3.2.2, 3.4.11.4), no gene assigned.
- H2O + Cys-Gly <-> Glycine + L-Cysteine in the cytosol. membrane alanyl aminopeptidase (EC 3.4.11.2, 3.4.11.1, 3.4.11.23, 3.4.13.3), no gene assigned.
- H2O + 2'-Deoxyribonucleoside diphosphate + Tryparedoxin disulfide -> 2 H+ + Ribonucleoside diphosphate + Tryparedoxin in the cytosol. 2'-deoxyribonucleoside-diphosphate:tryparedoxin-disulfide (EC 1.17.4.1), no gene assigned.
- TSH + Ribonucleoside diphosphate -> H2O + TSST + 2'-Deoxyribonucleoside diphosphate in the cytosol. 2'-deoxyribonucleoside-diphosphate:trypanothione-disulfide (EC 1.17.4.1), no gene assigned.